# Protein modification > phosphorylation > protein dual-specifity phosphatase families > MAP-kinase phosphatase

Organism: Trochodendron aralioides
Source: MapMan bin assignment (PLAZA 5.0)

Genes assigned to this bin (9):
- TAR362G0179
- TAR371G0735
- TAR374G1401
- TAR622G0408
- TAR624G0201
- TAR625G1189
- TAR629G1098
- TAR633G2416
- TAR720G0001

Identifier: 18.4.27.1
Parent bin: Protein modification > phosphorylation > protein dual-specifity phosphatase families
